# Aicardi-Goutieres syndrome 6

Organism: Mus musculus
Source: Rat Genome Database disease ontology annotations
Evidence codes: ISO sequence orthology

A Aicardi-Goutieres syndrome that has material basis in homozygous or compound heterozygous mutation in the ADAR gene on chromosome 1q21.3.

Genes annotated directly (1):
- Adar (adenosine deaminase, RNA-specific): ISO from OMIM; ISO from ClinVar PMID:15102079

Identifier: DOID:0061360
Synonyms: AGS6
Parent terms: is a Aicardi-Goutieres syndrome; is a autosomal recessive disease
